L-arginine biosynthesis in Microcystis aeruginosa NIES-843

Class: Amino-acid biosynthesis. Proteins placed by automatic annotation (unreviewed entries).

Sub-pathway: N(2)-acetyl-L-ornithine from L-glutamate
Step 1 of 4: amino-acid N-acetyltransferase (EC 2.3.1.1); glutamate N-acetyltransferase (EC 2.3.1.35). Genes: argJ (MAE_53430, B0JYC7)
  L-glutamate + acetyl-CoA = N-acetyl-L-glutamate + CoA + H(+) [RHEA:24292]
  N(2)-acetyl-L-ornithine + L-glutamate = N-acetyl-L-glutamate + L-ornithine [RHEA:15349]
Step 4 of 4: acetylornithine transaminase (EC 2.6.1.11). Genes: argD (MAE_15720, B0JV60)
  N(2)-acetyl-L-ornithine + 2-oxoglutarate = N-acetyl-L-glutamate 5-semialdehyde + L-glutamate [RHEA:18049]

Sub-pathway: carbamoyl phosphate from bicarbonate
Step 1 of 1: carbamoyl-phosphate synthase (glutamine-hydrolyzing) (EC 6.3.5.5). Genes: carA (MAE_28430, B0JJM3)
  hydrogencarbonate + L-glutamine + 2 ATP + H2O = carbamoyl phosphate + L-glutamate + 2 ADP + phosphate + 2 H(+) [RHEA:18633]
  L-glutamine + H2O = L-glutamate + NH4(+) [RHEA:15889]
Step 1 of 1: carbamoyl-phosphate synthase (glutamine-hydrolyzing) (EC 6.3.5.5); carbamoyl-phosphate synthase (ammonia) (EC 6.3.4.16). Genes: pyrA (MAE_50420, B0JWX7)
  hydrogencarbonate + L-glutamine + 2 ATP + H2O = carbamoyl phosphate + L-glutamate + 2 ADP + phosphate + 2 H(+) [RHEA:18633]
  hydrogencarbonate + NH4(+) + 2 ATP = carbamoyl phosphate + 2 ADP + phosphate + 2 H(+) [RHEA:18029]
